One subsystem of AGORA2 Salmonella bongori serovar 66 z41 str SA19983605, a genome-scale metabolic model of Salmonella bongori serovar 66 z41 str SA19983605, version 2.01: 4 reactions and 3 genes.

- Dimethylallyl diphosphate + Isopentenyl diphosphate => Geranyl diphosphate + Diphosphate in the cytosol. Dimethylallyltranstransferase (EC 2.5.1.1), encoded by LFZ56_RS02580 and LFZ56_RS16420 and unknown genes.
- Geranyl diphosphate + Isopentenyl diphosphate => Farnesyl diphosphate + Diphosphate in the cytosol. Geranyltranstransferase (EC 2.5.1.10), encoded by unknown gene and LFZ56_RS16420 and LFZ56_RS02580 and unknown gene.
- Farnesyl diphosphate + Isopentenyl diphosphate => 2-trans,6-trans,10-trans-geranylgeranyl diphosphate(3-) + Diphosphate in the cytosol. Farnesyltranstransferase (EC 2.5.1.29), encoded by LFZ56_RS02580.
- Farnesyl diphosphate + Isopentenyl diphosphate => Diphosphate + trans,trans,cis-Geranylgeranyl diphosphate in the cytosol. Farnesyltranstransferase (Trans, Trans, Cis-Geranylgeranyl Diphosphate-Generating) (EC 2.5.1.-), encoded by LFZ56_RS17320.

Subsystem: Cholesterol metabolism